A KEGG organism pathway
Organism: Acinetobacter corruptisaponis (Prokaryotes > Bacteria > other Gammaproteobacteria > Acinetobacter)
Genes are placed on KEGG's reference pathway by orthology. The organism may not use every step.
Only part of this genome's gene assignments is listed here.

## Reactions
D-Glucuronolactone <=> D-Glucarate. D-Glucuronolactone + NAD+ + 2 H2O <=> D-Glucarate + NADH + H+ (R02957, EC 1.2.1.3). Catalysed by aldehyde dehydrogenase (NAD+): QLH32_00365.
2,5-Dioxopentanoate <=> 2-Oxoglutarate. 2,5-Dioxopentanoate + NADP+ + H2O <=> 2-Oxoglutarate + NADPH + H+ (R00264, EC 1.2.1.3). Catalysed by aldehyde dehydrogenase (NAD+): QLH32_00365.

The pathway described above: Ascorbate and aldarate metabolism - Acinetobacter corruptisaponis
KEGG pathway acot00053
Class: Metabolism > Carbohydrate metabolism
